# Metabolism of xenobiotics by cytochrome P450 - Loxodonta africana (African savanna elephant)
KEGG pathway lav00980
Organism: Loxodonta africana (African savanna elephant) (Eukaryotes > Animals > Mammals > Proboscidea)
Projected from a reference pathway through KEGG orthologs, so not all of it need apply to this organism.
Class: Metabolism > Xenobiotics biodegradation and metabolism

Reactions:
  Naphthalene => (1S,2R)-Naphthalene 1,2-oxide + (1R,2S)-Naphthalene 1,2-oxide. Naphthalene + NADPH + Oxygen + H+ <=> (1R,2S)-Naphthalene 1,2-oxide + NADP+ + H2O (R07000, EC 1.14.14.1). Catalysed by cytochrome P450 family 1 subfamily A1: 100665901; cytochrome P450 family 1 subfamily A2: 100666189; cytochrome P450 family 2 subfamily F: 100676089; cytochrome P450 family 2 subfamily S1: 100653793.
  (1R,2S)-Naphthalene 1,2-oxide => (1R)-Hydroxy-(2R)-glutathionyl-1,2-dihydronaphthalene. (1R,2S)-Naphthalene 1,2-oxide + Glutathione <=> (1R)-Hydroxy-(2R)-glutathionyl-1,2-dihydronaphthalene (R07002, EC 2.5.1.18). Catalysed by glutathione S-transferase: MGST3 (100654331), MGST2 (100654410), MGST1 (100654951), 100659524, 100666354, 100666638, 100666921, GSTM3 (100667211), 100668813, 100669275, 100670040, 100670476, 100670760, GSTA4 (100672857), 100673430, 100674860, 100675090, GSTT4 (100675794), 100677494; prostaglandin-H2 D-isomerase / glutathione transferase: HPGDS (100666840); glutathione S-transferase kappa 1: GSTK1 (100661790); glutathione S-transferase P: GSTP1 (100669606).
  (1R,2S)-Naphthalene 1,2-oxide => 1,2-Dihydronaphthalene-1,2-diol. (1R,2S)-Naphthalene 1,2-oxide + H2O <=> 1,2-Dihydronaphthalene-1,2-diol (R07013, EC 3.3.2.9). Catalysed by microsomal epoxide hydrolase: EPHX1 (100673770).
  1,2-Dihydronaphthalene-1,2-diol => Naphthalene-1,2-diol. 1,2-Dihydronaphthalene-1,2-diol + NADP+ <=> Naphthalene-1,2-diol + NADPH + H+ (R07015, EC 1.3.1.20). Catalysed by dihydrodiol dehydrogenase / D-xylose 1-dehydrogenase (NADP): DHDH (100660549).
  (1S,2R)-Naphthalene 1,2-oxide => (1R)-Glutathionyl-(2R)-hydroxy-1,2-dihydronaphthalene. (1S,2R)-Naphthalene 1,2-oxide + Glutathione <=> (1R)-Glutathionyl-(2R)-hydroxy-1,2-dihydronaphthalene (R07003, EC 2.5.1.18). Catalysed by glutathione S-transferase: MGST3, MGST2, MGST1, 100659524, 100666354, 100666638, 100666921, GSTM3, 100668813, 100669275, 100670040, 100670476, 100670760, GSTA4, 100673430, 100674860, 100675090, GSTT4, 100677494; prostaglandin-H2 D-isomerase / glutathione transferase: HPGDS; glutathione S-transferase kappa 1: GSTK1; glutathione S-transferase P: GSTP1.
  (1S,2R)-Naphthalene 1,2-oxide => (1S)-Hydroxy-(2S)-glutathionyl-1,2-dihydronaphthalene. (1S,2R)-Naphthalene 1,2-oxide + Glutathione <=> (1S)-Hydroxy-(2S)-glutathionyl-1,2-dihydronaphthalene (R07004, EC 2.5.1.18). Catalysed by glutathione S-transferase: MGST3, MGST2, MGST1, 100659524, 100666354, 100666638, 100666921, GSTM3, 100668813, 100669275, 100670040, 100670476, 100670760, GSTA4, 100673430, 100674860, 100675090, GSTT4, 100677494; prostaglandin-H2 D-isomerase / glutathione transferase: HPGDS; glutathione S-transferase kappa 1: GSTK1; glutathione S-transferase P: GSTP1.
  (1S,2R)-Naphthalene 1,2-oxide => 1,2-Dihydronaphthalene-1,2-diol. (1S,2R)-Naphthalene 1,2-oxide + H2O <=> 1,2-Dihydronaphthalene-1,2-diol (R07014, EC 3.3.2.9). Catalysed by microsomal epoxide hydrolase: EPHX1.
  Naphthalene => (1S,2R)-Naphthalene 1,2-oxide + (1R,2S)-Naphthalene 1,2-oxide. Naphthalene + NADPH + Oxygen + H+ <=> (1S,2R)-Naphthalene 1,2-oxide + NADP+ + H2O (R07001, EC 1.14.14.1). Catalysed by cytochrome P450 family 1 subfamily A1: 100665901; cytochrome P450 family 1 subfamily A2: 100666189; cytochrome P450 family 2 subfamily F: 100676089; cytochrome P450 family 2 subfamily S1: 100653793.
  1-Nitronaphthalene => 1-Nitronaphthalene-5,6-oxide + 1-Nitronaphthalene-7,8-oxide. 1-Nitronaphthalene + NADPH + Oxygen + H+ <=> 1-Nitronaphthalene-7,8-oxide + NADP+ + H2O (R07021, EC 1.14.14.1). Catalysed by cytochrome P450 family 1 subfamily A1: 100665901; cytochrome P450 family 1 subfamily A2: 100666189.
  1-Nitronaphthalene-7,8-oxide => 1-Nitro-7-hydroxy-8-glutathionyl-7,8-dihydronaphthalene. 1-Nitronaphthalene-7,8-oxide + Glutathione <=> 1-Nitro-7-hydroxy-8-glutathionyl-7,8-dihydronaphthalene (R07023, EC 2.5.1.18). Catalysed by glutathione S-transferase: MGST3, MGST2, MGST1, 100659524, 100666354, 100666638, 100666921, GSTM3, 100668813, 100669275, 100670040, 100670476, 100670760, GSTA4, 100673430, 100674860, 100675090, GSTT4, 100677494; prostaglandin-H2 D-isomerase / glutathione transferase: HPGDS; glutathione S-transferase kappa 1: GSTK1; glutathione S-transferase P: GSTP1.
  1-Nitronaphthalene-7,8-oxide => 1-Nitro-7-glutathionyl-8-hydroxy-7,8-dihydronaphthalene. 1-Nitronaphthalene-7,8-oxide + Glutathione <=> 1-Nitro-7-glutathionyl-8-hydroxy-7,8-dihydronaphthalene (R07024, EC 2.5.1.18). Catalysed by glutathione S-transferase: MGST3, MGST2, MGST1, 100659524, 100666354, 100666638, 100666921, GSTM3, 100668813, 100669275, 100670040, 100670476, 100670760, GSTA4, 100673430, 100674860, 100675090, GSTT4, 100677494; prostaglandin-H2 D-isomerase / glutathione transferase: HPGDS; glutathione S-transferase kappa 1: GSTK1; glutathione S-transferase P: GSTP1.
  1-Nitronaphthalene-5,6-oxide => 1-Nitro-5-hydroxy-6-glutathionyl-5,6-dihydronaphthalene. 1-Nitronaphthalene-5,6-oxide + Glutathione <=> 1-Nitro-5-hydroxy-6-glutathionyl-5,6-dihydronaphthalene (R07025, EC 2.5.1.18). Catalysed by glutathione S-transferase: MGST3, MGST2, MGST1, 100659524, 100666354, 100666638, 100666921, GSTM3, 100668813, 100669275, 100670040, 100670476, 100670760, GSTA4, 100673430, 100674860, 100675090, GSTT4, 100677494; prostaglandin-H2 D-isomerase / glutathione transferase: HPGDS; glutathione S-transferase kappa 1: GSTK1; glutathione S-transferase P: GSTP1.
  1-Nitronaphthalene-5,6-oxide => 1-Nitro-5-glutathionyl-6-hydroxy-5,6-dihydronaphthalene. 1-Nitronaphthalene-5,6-oxide + Glutathione <=> 1-Nitro-5-glutathionyl-6-hydroxy-5,6-dihydronaphthalene (R07026, EC 2.5.1.18). Catalysed by glutathione S-transferase: MGST3, MGST2, MGST1, 100659524, 100666354, 100666638, 100666921, GSTM3, 100668813, 100669275, 100670040, 100670476, 100670760, GSTA4, 100673430, 100674860, 100675090, GSTT4, 100677494; prostaglandin-H2 D-isomerase / glutathione transferase: HPGDS; glutathione S-transferase kappa 1: GSTK1; glutathione S-transferase P: GSTP1.
  1-Nitronaphthalene-5,6-oxide => 1-Nitro-5,6-dihydroxy-dihydronaphthalene. 1-Nitronaphthalene-5,6-oxide + H2O <=> 1-Nitro-5,6-dihydroxy-dihydronaphthalene (R07027, EC 3.3.2.9). Catalysed by microsomal epoxide hydrolase: EPHX1.
  1-Nitronaphthalene => 1-Nitronaphthalene-5,6-oxide + 1-Nitronaphthalene-7,8-oxide. 1-Nitronaphthalene + NADPH + Oxygen + H+ <=> 1-Nitronaphthalene-5,6-oxide + NADP+ + H2O (R07022, EC 1.14.14.1). Catalysed by cytochrome P450 family 1 subfamily A1: 100665901; cytochrome P450 family 1 subfamily A2: 100666189.
  Bromobenzene-3,4-oxide => 3,4-Dihydro-3-hydroxy-4-S-glutathionyl bromobenzene. Bromobenzene-3,4-oxide + Glutathione <=> 3,4-Dihydro-3-hydroxy-4-S-glutathionyl bromobenzene (R07069, EC 2.5.1.18). Catalysed by glutathione S-transferase: MGST3, MGST2, MGST1, 100659524, 100666354, 100666638, 100666921, GSTM3, 100668813, 100669275, 100670040, 100670476, 100670760, GSTA4, 100673430, 100674860, 100675090, GSTT4, 100677494; prostaglandin-H2 D-isomerase / glutathione transferase: HPGDS; glutathione S-transferase kappa 1: GSTK1; glutathione S-transferase P: GSTP1.
  Bromobenzene-3,4-oxide => Bromobenzene-3,4-dihydrodiol. Bromobenzene-3,4-oxide + H2O <=> Bromobenzene-3,4-dihydrodiol (R07071, EC 3.3.2.9). Catalysed by microsomal epoxide hydrolase: EPHX1.
  Bromobenzene-2,3-oxide => 2,3-Dihydro-2-S-glutathionyl-3-hydroxy bromobenzene. Bromobenzene-2,3-oxide + Glutathione <=> 2,3-Dihydro-2-S-glutathionyl-3-hydroxy bromobenzene (R07070, EC 2.5.1.18). Catalysed by glutathione S-transferase: MGST3, MGST2, MGST1, 100659524, 100666354, 100666638, 100666921, GSTM3, 100668813, 100669275, 100670040, 100670476, 100670760, GSTA4, 100673430, 100674860, 100675090, GSTT4, 100677494; prostaglandin-H2 D-isomerase / glutathione transferase: HPGDS; glutathione S-transferase kappa 1: GSTK1; glutathione S-transferase P: GSTP1.
  Bromobenzene-2,3-oxide => Bromobenzene-2,3-dihydrodiol. Bromobenzene-2,3-oxide + H2O <=> Bromobenzene-2,3-dihydrodiol (R07072, EC 3.3.2.9). Catalysed by microsomal epoxide hydrolase: EPHX1.
  Benzo[a]pyrene => Benzo[a]pyrene-4,5-oxide + Benzo[a]pyrene-9,10-oxide + Benzo[a]pyrene-7,8-oxide. Benzo[a]pyrene + NADPH + Oxygen + H+ <=> Benzo[a]pyrene-9,10-oxide + NADP+ + H2O (R07079, EC 1.14.14.1). Catalysed by cytochrome P450 family 1 subfamily A1: 100665901; cytochrome P450 family 1 subfamily B1: 100655003.
  Benzo[a]pyrene-7,8-oxide => Benzo[a]pyrene-7,8-dihydrodiol. Benzo[a]pyrene-7,8-oxide + H2O <=> Benzo[a]pyrene-7,8-dihydrodiol (R07082, EC 3.3.2.9). Catalysed by microsomal epoxide hydrolase: EPHX1.
  Benzo[a]pyrene-7,8-dihydrodiol => 7,8-Dihydro-7-hydroxy-8-S-glutathionyl-benzo[a]pyrene. Benzo[a]pyrene-7,8-dihydrodiol + Glutathione <=> 7,8-Dihydro-7-hydroxy-8-S-glutathionyl-benzo[a]pyrene + H2O (R07084, EC 2.5.1.18). Catalysed by glutathione S-transferase: MGST3, MGST2, MGST1, 100659524, 100666354, 100666638, 100666921, GSTM3, 100668813, 100669275, 100670040, 100670476, 100670760, GSTA4, 100673430, 100674860, 100675090, GSTT4, 100677494; prostaglandin-H2 D-isomerase / glutathione transferase: HPGDS; glutathione S-transferase kappa 1: GSTK1; glutathione S-transferase P: GSTP1.
  Benzo[a]pyrene-7,8-dihydrodiol => Benzo[a]pyrene-7,8-dihydrodiol-9,10-oxide. Benzo[a]pyrene-7,8-dihydrodiol + NADPH + Oxygen + H+ <=> Benzo[a]pyrene-7,8-dihydrodiol-9,10-oxide + NADP+ + H2O (R07085, EC 1.14.14.1). Catalysed by cytochrome P450 family 1 subfamily A1: 100665901; cytochrome P450 family 1 subfamily B1: 100655003.
  9-Hydroxybenzo[a]pyrene => 9-Hydroxybenzo[a]pyrene-4,5-oxide. 9-Hydroxybenzo[a]pyrene + NADPH + Oxygen + H+ <=> 9-Hydroxybenzo[a]pyrene-4,5-oxide + NADP+ + H2O (R07087, EC 1.14.14.1). Catalysed by cytochrome P450 family 1 subfamily A1: 100665901; cytochrome P450 family 1 subfamily B1: 100655003.
  Benzo[a]pyrene-4,5-oxide => 4,5-Dihydro-4-hydroxy-5-S-glutathionyl-benzo[a]pyrene. Benzo[a]pyrene-4,5-oxide + Glutathione <=> 4,5-Dihydro-4-hydroxy-5-S-glutathionyl-benzo[a]pyrene (R07083, EC 2.5.1.18). Catalysed by glutathione S-transferase: MGST3, MGST2, MGST1, 100659524, 100666354, 100666638, 100666921, GSTM3, 100668813, 100669275, 100670040, 100670476, 100670760, GSTA4, 100673430, 100674860, 100675090, GSTT4, 100677494; prostaglandin-H2 D-isomerase / glutathione transferase: HPGDS; glutathione S-transferase kappa 1: GSTK1; glutathione S-transferase P: GSTP1.
  Benzo[a]pyrene => Benzo[a]pyrene-4,5-oxide + Benzo[a]pyrene-9,10-oxide + Benzo[a]pyrene-7,8-oxide. Benzo[a]pyrene + NADPH + Oxygen + H+ <=> Benzo[a]pyrene-7,8-oxide + NADP+ + H2O (R07080, EC 1.14.14.1). Catalysed by cytochrome P450 family 1 subfamily A1: 100665901; cytochrome P450 family 1 subfamily B1: 100655003.
  Benzo[a]pyrene => Benzo[a]pyrene-4,5-oxide + Benzo[a]pyrene-9,10-oxide + Benzo[a]pyrene-7,8-oxide. Benzo[a]pyrene + NADPH + Oxygen + H+ <=> Benzo[a]pyrene-4,5-oxide + NADP+ + H2O (R07081, EC 1.14.14.1). Catalysed by cytochrome P450 family 1 subfamily A1: 100665901; cytochrome P450 family 1 subfamily B1: 100655003.
  2,2-Dichloroacetaldehyde => S-(2,2-Dichloro-1-hydroxy)ethyl glutathione. 2,2-Dichloroacetaldehyde + Glutathione <=> S-(2,2-Dichloro-1-hydroxy)ethyl glutathione (R07091, EC 2.5.1.18). Catalysed by glutathione S-transferase: MGST3, MGST2, MGST1, 100659524, 100666354, 100666638, 100666921, GSTM3, 100668813, 100669275, 100670040, 100670476, 100670760, GSTA4, 100673430, 100674860, 100675090, GSTT4, 100677494; prostaglandin-H2 D-isomerase / glutathione transferase: HPGDS; glutathione S-transferase kappa 1: GSTK1; glutathione S-transferase P: GSTP1.
  1,1-Dichloroethylene epoxide => 2-(S-Glutathionyl)acetyl chloride. 1,1-Dichloroethylene epoxide + Glutathione <=> 2-(S-Glutathionyl)acetyl chloride + Hydrochloric acid (R07092, EC 2.5.1.18). Catalysed by glutathione S-transferase: MGST3, MGST2, MGST1, 100659524, 100666354, 100666638, 100666921, GSTM3, 100668813, 100669275, 100670040, 100670476, 100670760, GSTA4, 100673430, 100674860, 100675090, GSTT4, 100677494; prostaglandin-H2 D-isomerase / glutathione transferase: HPGDS; glutathione S-transferase kappa 1: GSTK1; glutathione S-transferase P: GSTP1.
  2-(S-Glutathionyl)acetyl chloride => 2-(S-Glutathionyl)acetyl glutathione. 2-(S-Glutathionyl)acetyl chloride + Glutathione <=> 2-(S-Glutathionyl)acetyl glutathione + Hydrochloric acid (R07094, EC 2.5.1.18). Catalysed by glutathione S-transferase: MGST3, MGST2, MGST1, 100659524, 100666354, 100666638, 100666921, GSTM3, 100668813, 100669275, 100670040, 100670476, 100670760, GSTA4, 100673430, 100674860, 100675090, GSTT4, 100677494; prostaglandin-H2 D-isomerase / glutathione transferase: HPGDS; glutathione S-transferase kappa 1: GSTK1; glutathione S-transferase P: GSTP1.
  Chloroacetyl chloride => S-(2-Chloroacetyl)glutathione. Chloroacetyl chloride + Glutathione <=> S-(2-Chloroacetyl)glutathione + Hydrochloric acid (R07093, EC 2.5.1.18). Catalysed by glutathione S-transferase: MGST3, MGST2, MGST1, 100659524, 100666354, 100666638, 100666921, GSTM3, 100668813, 100669275, 100670040, 100670476, 100670760, GSTA4, 100673430, 100674860, 100675090, GSTT4, 100677494; prostaglandin-H2 D-isomerase / glutathione transferase: HPGDS; glutathione S-transferase kappa 1: GSTK1; glutathione S-transferase P: GSTP1.
  Trichloroethene => TCE epoxide. Trichloroethene + NADPH + Oxygen + H+ <=> TCE epoxide + NADP+ + H2O (R07098, EC 1.14.14.1). Catalysed by cytochrome P450 family 1 subfamily A1: 100665901; cytochrome P450 family 1 subfamily A2: 100666189.
  Trichloroethene <=> Chloral. Trichloroethene + NADPH + Oxygen + H+ <=> Chloral + NADP+ + H2O (R07099, EC 1.14.14.1). Catalysed by cytochrome P450 family 1 subfamily A1: 100665901; cytochrome P450 family 1 subfamily A2: 100666189.
  Chloral hydrate => Trichloroacetate. Chloral hydrate + NAD+ <=> Trichloroacetate + NADH + H+ (R07104, EC 1.2.1.5). Catalysed by aldehyde dehydrogenase (NAD(P)+): 100657867, ALDH3B1 (100667345), 100667915.
  Chloral hydrate => Trichloroethanol. Chloral hydrate + NADH + H+ <=> Trichloroethanol + NAD+ + H2O (R07105, EC 1.1.1.1). Catalysed by S-(hydroxymethyl)glutathione dehydrogenase / alcohol dehydrogenase: 100670136; alcohol dehydrogenase 1/7: 100657066, 100657356, 100657924, 100658488, 100658769; alcohol dehydrogenase 6: 100673473.
  Trichloroethanol <=> Trichloroethanol glucuronide. Trichloroethanol + UDP-glucuronate <=> Trichloroethanol glucuronide + UDP (R07106, EC 2.4.1.17). Catalysed by glucuronosyltransferase: 100660608, 100662036, 100662317, 100662603, 100663166, 100663533, 100663710, 100664281, UGT2A2 (100669866), 100670349, 100670816, 100671295.
  Trichloroethene => S-(1,2-Dichlorovinyl)glutathione. Trichloroethene + Glutathione <=> S-(1,2-Dichlorovinyl)glutathione + Hydrochloric acid (R07100, EC 2.5.1.18). Catalysed by glutathione S-transferase: MGST3, MGST2, MGST1, 100659524, 100666354, 100666638, 100666921, GSTM3, 100668813, 100669275, 100670040, 100670476, 100670760, GSTA4, 100673430, 100674860, 100675090, GSTT4, 100677494; prostaglandin-H2 D-isomerase / glutathione transferase: HPGDS; glutathione S-transferase kappa 1: GSTK1; glutathione S-transferase P: GSTP1.
  2-Bromoacetaldehyde => S-(Formylmethyl)glutathione. 2-Bromoacetaldehyde + Glutathione <=> S-(Formylmethyl)glutathione + Hydrobromic acid (R07116, EC 2.5.1.18). Catalysed by glutathione S-transferase: MGST3, MGST2, MGST1, 100659524, 100666354, 100666638, 100666921, GSTM3, 100668813, 100669275, 100670040, 100670476, 100670760, GSTA4, 100673430, 100674860, 100675090, GSTT4, 100677494; prostaglandin-H2 D-isomerase / glutathione transferase: HPGDS; glutathione S-transferase kappa 1: GSTK1; glutathione S-transferase P: GSTP1.
  1,2-Dibromoethane => Glutathione episulfonium ion. 1,2-Dibromoethane + Glutathione + H+ <=> Glutathione episulfonium ion + 2 Hydrobromic acid (R07113, EC 2.5.1.18). Catalysed by glutathione S-transferase: MGST3, MGST2, MGST1, 100659524, 100666354, 100666638, 100666921, GSTM3, 100668813, 100669275, 100670040, 100670476, 100670760, GSTA4, 100673430, 100674860, 100675090, GSTT4, 100677494; prostaglandin-H2 D-isomerase / glutathione transferase: HPGDS; glutathione S-transferase kappa 1: GSTK1; glutathione S-transferase P: GSTP1.
  Aflatoxin B1 => Aflatoxin M1. Aflatoxin B1 + Oxygen + NADPH + H+ <=> Aflatoxin M1 + H2O + NADP+ (R09405, EC 1.14.14.1). Catalysed by cytochrome P450 family 1 subfamily A2: 100666189.
  Aflatoxin B1 => Aflatoxin B1-endo-8,9-epoxide. Aflatoxin B1 + Oxygen + NADPH + H+ <=> Aflatoxin B1-endo-8,9-epoxide + H2O + NADP+ (R09407, EC 1.14.14.1). Catalysed by cytochrome P450 family 1 subfamily A2: 100666189.
  Aflatoxin B1 => Aflatoxin B1-exo-8,9-epoxide. Aflatoxin B1 + Oxygen + NADPH + H+ <=> Aflatoxin B1-exo-8,9-epoxide + H2O + NADP+ (R09408, EC 1.14.14.1). Catalysed by cytochrome P450 family 1 subfamily A2: 100666189.
  Aflatoxin B1-exo-8,9-epoxide => Aflatoxin B1exo-8,9-epoxide-GSH. Aflatoxin B1-exo-8,9-epoxide + Glutathione <=> Aflatoxin B1exo-8,9-epoxide-GSH (R09409, EC 2.5.1.18). Catalysed by glutathione S-transferase: MGST3, MGST2, MGST1, 100659524, 100666354, 100666638, 100666921, GSTM3, 100668813, 100669275, 100670040, 100670476, 100670760, GSTA4, 100673430, 100674860, 100675090, GSTT4, 100677494; prostaglandin-H2 D-isomerase / glutathione transferase: HPGDS; glutathione S-transferase kappa 1: GSTK1; glutathione S-transferase P: GSTP1.
  Aflatoxin B1-exo-8,9-epoxide => Aflatoxin B1 diol. Aflatoxin B1-exo-8,9-epoxide + H2O <=> Aflatoxin B1 diol (R09410, EC 3.3.2.9). Catalysed by microsomal epoxide hydrolase: EPHX1.
  Aflatoxin B1 dialdehyde <=> 1,2,3,4-Tetrahydro-alpha,7-dihydroxy-beta-(hydroxymethyl)-9-methoxy-3,4-dioxocyclopenta[c][1]benzopyran-6-propanal (R09412). Catalysed by aflatoxin B1 aldehyde reductase: 100674061, AKR7A2 (100674063).
  1,2,3,4-Tetrahydro-alpha,7-dihydroxy-beta-(hydroxymethyl)-9-methoxy-3,4-dioxocyclopenta[c][1]benzopyran-6-propanal <=> 6-[2,3-Dihydroxy-1-(hydroxymethyl)propyl]-1,2-dihydro-7-hydroxy-9-methoxy-cyclopenta[c][1]benzopyran-3,4-dione (R09414). Catalysed by aflatoxin B1 aldehyde reductase: 100674061, AKR7A2.
  Aflatoxin B1 dialdehyde <=> alpha-(1,2-Dihydroxyethyl)-1,2,3,4-tetrahydro-7-hydroxy-9-methoxy-3,4-dioxocyclopenta[c][1]benzopyran-6-acetaldehyde (R09413). Catalysed by aflatoxin B1 aldehyde reductase: 100674061, AKR7A2.
  alpha-(1,2-Dihydroxyethyl)-1,2,3,4-tetrahydro-7-hydroxy-9-methoxy-3,4-dioxocyclopenta[c][1]benzopyran-6-acetaldehyde <=> 6-[2,3-Dihydroxy-1-(hydroxymethyl)propyl]-1,2-dihydro-7-hydroxy-9-methoxy-cyclopenta[c][1]benzopyran-3,4-dione (R09415). Catalysed by aflatoxin B1 aldehyde reductase: 100674061, AKR7A2.
  7,12-Dimethylbenz[a]anthracene => 1a,11b-Dihydro-4,9-dimethylbenz[a]anthra[3,4-b]oxirene. 7,12-Dimethylbenz[a]anthracene + Oxygen + NADPH + H+ <=> 1a,11b-Dihydro-4,9-dimethylbenz[a]anthra[3,4-b]oxirene + H2O + NADP+ (R09416, EC 1.14.14.1). Catalysed by cytochrome P450 family 1 subfamily B1: 100655003.
  1a,11b-Dihydro-4,9-dimethylbenz[a]anthra[3,4-b]oxirene => trans-3,4-Dihydro-3,4-dihydroxy-7,12-dimethylbenz[a]anthracene. 1a,11b-Dihydro-4,9-dimethylbenz[a]anthra[3,4-b]oxirene + H2O <=> trans-3,4-Dihydro-3,4-dihydroxy-7,12-dimethylbenz[a]anthracene (R09417, EC 3.3.2.9). Catalysed by microsomal epoxide hydrolase: EPHX1.
  trans-3,4-Dihydro-3,4-dihydroxy-7,12-dimethylbenz[a]anthracene => (1aalpha,2beta,3alpha,11calpha)-1a,2,3,11c-Tetrahydro-6,11-dimethylbenzo[6,7]phenanthro[3,4-b]oxirene-2,3-diol. trans-3,4-Dihydro-3,4-dihydroxy-7,12-dimethylbenz[a]anthracene + Oxygen + NADPH + H+ <=> (1aalpha,2beta,3alpha,11calpha)-1a,2,3,11c-Tetrahydro-6,11-dimethylbenzo[6,7]phenanthro[3,4-b]oxirene-2,3-diol + H2O + NADP+ (R09418, EC 1.14.14.1). Catalysed by cytochrome P450 family 1 subfamily A1: 100665901; cytochrome P450 family 1 subfamily B1: 100655003.
  4-(N-Nitrosomethylamino)-1-(3-pyridyl)-1-butanone => 4-(Methylnitrosamino)-1-(3-pyridyl)-1-butanol. 4-(N-Nitrosomethylamino)-1-(3-pyridyl)-1-butanone + NADPH + H+ <=> 4-(Methylnitrosamino)-1-(3-pyridyl)-1-butanol + NADP+ (R09420, EC 1.1.1.146, 1.1.1.184). Catalysed by carbonyl reductase 1: 100665833, 100666118, CBR1 (100674470); carbonyl reductase 3: CBR3 (100665544); corticosteroid 11-beta-dehydrogenase isozyme 1: HSD11B1 (100667019).
  Links 4-(Methylnitrosamino)-1-(3-pyridyl)-1-butanol and 4-(Methylnitrosamino)-1-(3-pyridyl)-1-butanol glucuronide. 4-(Methylnitrosamino)-1-(3-pyridyl)-1-butanol + UDP-glucuronate <=> 4-(Methylnitrosamino)-1-(3-pyridyl)-1-butanol glucuronide + UDP (R09426, EC 2.4.1.17). Catalysed by glucuronosyltransferase: 100660608, 100662036, 100662317, 100662603, 100663166, 100663533, 100663710, 100664281, UGT2A2, 100670349, 100670816, 100671295.
  Links 4-(Methylnitrosamino)-1-(3-pyridyl)-1-butanol and NNAL-N-glucuronide. 4-(Methylnitrosamino)-1-(3-pyridyl)-1-butanol + UDP-glucuronate <=> NNAL-N-glucuronide + UDP (R09427, EC 2.4.1.17). Catalysed by glucuronosyltransferase: 100660608, 100662036, 100662317, 100662603, 100663166, 100663533, 100663710, 100664281, UGT2A2, 100670349, 100670816, 100671295.
  4-(N-Nitrosomethylamino)-1-(3-pyridyl)-1-butanone => 4-Hydroxy-4-(methylnitrosoamino)-1-(3-pyridinyl)-1-butanone. 4-(N-Nitrosomethylamino)-1-(3-pyridyl)-1-butanone + Oxygen + NADPH + H+ <=> 4-Hydroxy-4-(methylnitrosoamino)-1-(3-pyridinyl)-1-butanone + H2O + NADP+ (R09423, EC 1.14.14.1). Catalysed by cytochrome P450 family 1 subfamily A1: 100665901.
  7-Hydroxymethyl-12-methylbenz[a]anthracene => 7-Hydroxymethyl-12-methylbenz[a]anthracene sulfate. 7-Hydroxymethyl-12-methylbenz[a]anthracene + 3'-Phosphoadenylyl sulfate <=> 7-Hydroxymethyl-12-methylbenz[a]anthracene sulfate + Adenosine 3',5'-bisphosphate (R09444, EC 2.8.2.14). Catalysed by bile-salt sulfotransferase: 100654856, 104845577.
  7,12-Dimethylbenz[a]anthracene => 7,12-Dimethylbenz[a]anthracene 5,6-oxide. 7,12-Dimethylbenz[a]anthracene + Oxygen + NADPH + H+ <=> 7,12-Dimethylbenz[a]anthracene 5,6-oxide + H2O + NADP+ (R09442, EC 1.14.14.1). Catalysed by cytochrome P450 family 1 subfamily A1: 100665901; cytochrome P450 family 1 subfamily B1: 100655003.
  7,12-Dimethylbenz[a]anthracene 5,6-oxide => trans-5,6-Dihydro-5,6-dihydroxy-7,12-dimethylbenz[a]anthracene. 7,12-Dimethylbenz[a]anthracene 5,6-oxide + H2O <=> trans-5,6-Dihydro-5,6-dihydroxy-7,12-dimethylbenz[a]anthracene (R09443, EC 3.3.2.9). Catalysed by microsomal epoxide hydrolase: EPHX1.
